# Enzyme classification > EC_3 hydrolases > EC_3.2 glycosylase

Organism: Oryza sativa Japonica Group
Source: MapMan bin assignment (MapMan store resource 541)

Genes assigned to this bin (167):
LOC107275419, LOC107275763, LOC107276443, LOC107276777, LOC112937638, LOC129457440, LOC4323970, LOC4324050, LOC4324619, LOC4324736, LOC4324916, LOC4325830, LOC4325831, LOC4325832, LOC4325834, LOC4325836, LOC4325938, LOC4326050, LOC4326054, LOC4326064, LOC4326518, LOC4326519, LOC4326520, LOC4326573, LOC4326618,
LOC4326679, LOC4326721, LOC4326948, LOC4326983, LOC4327203, LOC4327593, LOC4327963, LOC4328189, LOC4328197, LOC4328252, LOC4328617, LOC4328645, LOC4328920, LOC4329553, LOC4329561, LOC4330874, LOC4330924, LOC4331458, LOC4332041, LOC4332070, LOC4332132, LOC4332239, LOC4332844, LOC4332950, LOC4333617,
LOC4333681, LOC4333841, LOC4333842, LOC4333944, LOC4334113, LOC4334114, LOC4334116, LOC4334391, LOC4334689, LOC4334765, LOC4335610, LOC4335780, LOC4336142, LOC4336145, LOC4336146, LOC4336390, LOC4337313, LOC4338287, LOC4338556, LOC4338558, LOC4338560, LOC4338611, LOC4338683, LOC4338956, LOC4339201,
LOC4339437, LOC4339483, LOC4339484, LOC4339708, LOC4339762, LOC4340010, LOC4340890, LOC4341204, LOC4341242, LOC4341243, LOC4341414, LOC4341481, LOC4341514, LOC4341515, LOC4341824, LOC4341833, LOC4341870, LOC4342501, LOC4342698, LOC4342805, LOC4342825, LOC4343041, LOC4343045, LOC4343482, LOC4343487,
LOC4343490, LOC4343492, LOC4344146, LOC4344219, LOC4344456, LOC4344970, LOC4345052, LOC4345280, LOC4345285, LOC4345995, LOC4345996, LOC4346092, LOC4346582, LOC4347165, LOC4347428, LOC4347441, LOC4347490, LOC4347545, LOC4347546, LOC4347547, LOC4347611, LOC4347681, LOC4348080, LOC4348154, LOC4348315,
LOC4348377, LOC4350206, LOC4350207, LOC4350476, LOC4350617, LOC4350771, LOC4351055, LOC4351214, LOC4352082, LOC4352486, LOC9266111, LOC9267759, LOC9268236, LOC9268304, LOC9268348, LOC9268563, LOC9269478, LOC9269962, LOC9270707, LOC9270758, LOC9272697, LOC_Os01g71400, LOC_Os01g71680, LOC_Os03g22530, LOC_Os03g40330,
LOC_Os03g56130, LOC_Os04g43380, LOC_Os04g58555, LOC_Os05g14150, LOC_Os05g30390, LOC_Os05g32410, LOC_Os05g37130, LOC_Os06g16810, LOC_Os06g28670, LOC_Os06g31270, LOC_Os06g35300, LOC_Os06g35920, LOC_Os06g42310, LOC_Os07g35470, LOC_Os07g41014, LOC_Os09g31410, LOC_Os11g08120

Identifier: 50.3.2
Parent bin: Enzyme classification > EC_3 hydrolases
